Organism: Mus musculus (translated from human by orthology)
Modification: phosphorylation

Substrates and sites (the sources may list a subunit or partner of the modifying enzyme):
- Arhgef15: Tyr361 [SIGNOR, Sparser; PMID 21029865, 30682817]
- Efnb1: Tyr316 [KEA; PMID 11466320, 11983165]
- Efnb2: Tyr307 [HPRD, KEA, PhosphoSite, phosphoELM; PMID 15096211, 15951569]
- [this protein]: Tyr596 [PhosphoSite]; Tyr602 [HPRD, KEA, PhosphoSite, SIGNOR; PMID 10572014, 17016520, 9233798, 9632142]; Tyr603 [HPRD, KEA, PhosphoSite; PMID 10572014, 17016520, 9233798, 9632142]; Thr775 [HPRD, KEA; PMID 17192257, 18578522]; Ser776 [HPRD, KEA; PMID 17192257, 18578522, 18691976, 20058876]; Thr776 [HPRD, KEA, PhosphoSite, phosphoELM; PMID 17192257, 18578522]; Ser777 [HPRD, KEA, PhosphoSite; PMID 17192257, 18578522, 18691976, 20058876]
- Grin2b: Tyr1472 [REACH, SIGNOR, Sparser; PMID 29423241, 33661095]
- L1cam: Tyr1232 [PhosphoSite]
- Rras: Tyr66 [HPRD, KEA, PhosphoSite, SIGNOR, phosphoELM; PMID 10570155, 11682467]
- Src: Tyr418 [PhosphoSite]; Tyr424 [PhosphoSite]
- Tagap: Tyr310 [PhosphoSite, Sparser; PMID 32312989]

Enzyme: Ephb2
Protein name: Ephrin type-B receptor 2